Organism: Enterovibrio nigricans DSM 22720. Proteins placed by automatic annotation (unreviewed entries).

Member: glucose-6-phosphate isomerase (EC 5.3.1.9). Genes: pgi (SAMN02745132_00483, A0A1T4U0L8)
  alpha-D-glucose 6-phosphate = beta-D-fructose 6-phosphate [RHEA:11816]
Member: triose-phosphate isomerase (EC 5.3.1.1). Genes: tpiA (SAMN02745132_01074, A0A1T4U9E5)
  D-glyceraldehyde 3-phosphate = dihydroxyacetone phosphate [RHEA:18585]
Member: phosphoenolpyruvate carboxykinase (ATP) (EC 4.1.1.49). Genes: pckA (SAMN02745132_01165, A0A1T4UA00)
  oxaloacetate + ATP = phosphoenolpyruvate + ADP + CO2 [RHEA:18617]

Pathway: gluconeogenesis (carbohydrate biosynthesis) in Enterovibrio nigricans DSM 22720.
